Amino sugar and nucleotide sugar metabolism - Gloeomargarita lithophora
KEGG pathway glt00520
Organism: Gloeomargarita lithophora (Prokaryotes > Bacteria > Cyanobacteriota > Gloeomargarita)
The steps and any description are KEGG's general ones. This genome's genes are matched to them by orthology.
Class: Metabolism > Glycan biosynthesis and metabolism

## UDP-Glc biosynthesis, Glc => UDP-Glc (module M00549, complete in this genome)
(1) alpha-D-Glucose => alpha-D-Glucose 6-phosphate. ATP + alpha-D-Glucose <=> ADP + alpha-D-Glucose 6-phosphate (R01786, EC 2.7.1.2). Catalysed by glucokinase: glk (GlitD10_0987); glucokinase: GlitD10_0668. Alternatively: Polyphosphate + alpha-D-Glucose <=> Polyphosphate + alpha-D-Glucose 6-phosphate (R02189, EC 2.7.1.63). Catalysed by polyphosphate glucokinase: ppgK (GlitD10_1440).
(2) alpha-D-Glucose 6-phosphate <=> D-Glucose 1-phosphate. D-Glucose 1-phosphate <=> alpha-D-Glucose 6-phosphate (R00959, EC 5.4.2.2). Catalysed by phosphoglucomutase: pgm (GlitD10_2475).
(3) D-Glucose 1-phosphate <=> UDP-glucose. Reaction R00289. No gene is listed for this step.

## GDP-Man biosynthesis, Fru-6P => GDP-Man (module M01000, complete in this genome)
(1) D-Fructose 6-phosphate <=> D-Mannose 6-phosphate. D-Mannose 6-phosphate <=> D-Fructose 6-phosphate (R00772, EC 5.3.1.8). Catalysed by mannose-6-phosphate isomerase: manA (GlitD10_1957).
(2) D-Mannose 6-phosphate <=> D-Mannose 1-phosphate (R01818, EC 5.4.2.8). Catalysed by phosphomannomutase: manB (GlitD10_0949); mannose-1-phosphate guanylyltransferase / phosphomannomutase: GlitD10_2148.
(3) D-Mannose 1-phosphate <=> GDP-mannose. GTP + D-Mannose 1-phosphate <=> Diphosphate + GDP-mannose (R00885, EC 2.7.7.13). Catalysed by mannose-1-phosphate guanylyltransferase: GlitD10_0659; mannose-1-phosphate guanylyltransferase: cpsB (GlitD10_1197); mannose-1-phosphate guanylyltransferase / phosphomannomutase: GlitD10_2148.

## UDP-GlcA/GalA biosynthesis, UDP-Glc => UDP-GlcA => UDP-GalA (module M00999, complete in this genome)
(1) UDP-glucose => UDP-glucuronate. UDP-glucose + H2O + 2 NAD+ <=> UDP-glucuronate + 2 NADH + 2 H+ (R00286, EC 1.1.1.22). Catalysed by UDPglucose 6-dehydrogenase: ugd (GlitD10_0389).
(2) UDP-glucuronate <=> UDP-D-galacturonate (R01385, EC 5.1.3.6). Catalysed by UDP-glucuronate 4-epimerase: GlitD10_0162.

## UDP-MurNAc biosynthesis, Fru-6P => UDP-MurNAc (module M00995, partly present)
(1) D-Fructose 6-phosphate => D-Glucosamine 6-phosphate. L-Glutamine + D-Fructose 6-phosphate <=> L-Glutamate + D-Glucosamine 6-phosphate (R00768, EC 2.6.1.16). Catalysed by glutamine---fructose-6-phosphate transaminase (isomerizing): glmS (GlitD10_0400).
(2) D-Glucosamine 6-phosphate <=> alpha-D-Glucosamine 1-phosphate. Reaction R02060. No gene is listed for this step.
(3) alpha-D-Glucosamine 1-phosphate => N-Acetyl-alpha-D-glucosamine 1-phosphate. Acetyl-CoA + alpha-D-Glucosamine 1-phosphate <=> CoA + N-Acetyl-alpha-D-glucosamine 1-phosphate (R05332, EC 2.3.1.157). Catalysed by bifunctional UDP-N-acetylglucosamine pyrophosphorylase / glucosamine-1-phosphate N-acetyltransferase: glmU (GlitD10_1200).
(4) N-Acetyl-alpha-D-glucosamine 1-phosphate => UDP-N-acetyl-alpha-D-glucosamine. UTP + N-Acetyl-alpha-D-glucosamine 1-phosphate <=> Diphosphate + UDP-N-acetyl-alpha-D-glucosamine (R00416, EC 2.7.7.23). Catalysed by bifunctional UDP-N-acetylglucosamine pyrophosphorylase / glucosamine-1-phosphate N-acetyltransferase: glmU.
(5) UDP-N-acetyl-alpha-D-glucosamine => UDP-N-acetyl-3-(1-carboxyvinyl)-D-glucosamine. Phosphoenolpyruvate + UDP-N-acetyl-alpha-D-glucosamine <=> UDP-N-acetyl-3-(1-carboxyvinyl)-D-glucosamine + Orthophosphate (R00660, EC 2.5.1.7). Catalysed by UDP-N-acetylglucosamine 1-carboxyvinyltransferase: murA (GlitD10_1011).
(6) UDP-N-acetyl-3-(1-carboxyvinyl)-D-glucosamine => UDP-N-acetylmuramate. UDP-N-acetylmuramate + NAD+ <=> UDP-N-acetyl-3-(1-carboxyvinyl)-D-glucosamine + NADH + H+ (R03191, EC 1.3.1.98). Catalysed by UDP-N-acetylmuramate dehydrogenase: murB (GlitD10_2469). Alternatively: UDP-N-acetylmuramate + NADP+ <=> UDP-N-acetyl-3-(1-carboxyvinyl)-D-glucosamine + NADPH + H+ (R03192, EC 1.3.1.98). Catalysed by UDP-N-acetylmuramate dehydrogenase: murB.

## Further reactions
* 1,6-Anhydro-N-acetyl-beta-muramate => N-Acetylmuramic acid 6-phosphate. ATP + 1,6-Anhydro-N-acetyl-beta-muramate + H2O <=> ADP + N-Acetylmuramic acid 6-phosphate (R12755, EC 2.7.1.170). Catalysed by anhydro-N-acetylmuramic acid kinase: anmK (GlitD10_2724).
* UDP-glucose <=> UDP-alpha-D-galactose (R00291, EC 5.1.3.2). Catalysed by UDP-glucose 4-epimerase: GlitD10_0387, GlitD10_2854.
* UDP-N-acetyl-alpha-D-glucosamine <=> UDP-N-acetyl-D-mannosamine (R00420, EC 5.1.3.14). Catalysed by UDP-N-acetylglucosamine 2-epimerase (non-hydrolysing): wecB (GlitD10_2272).
* N-Acetyl-D-mannosamine 6-phosphate <=> N-Acetyl-D-glucosamine 6-phosphate. N-Acetyl-D-glucosamine 6-phosphate <=> N-Acetyl-D-mannosamine 6-phosphate (R02087, EC 5.1.3.9). Catalysed by N-acylglucosamine-6-phosphate 2-epimerase: nanE (GlitD10_1266).
* Chitobiose => N-Acetyl-D-glucosamine. Chitobiose + H2O <=> 2 N-Acetyl-D-glucosamine (R00022, EC 3.2.1.52). Catalysed by beta-N-acetylhexosaminidase: nagZ (GlitD10_1114).
* N-Acetylmuramic acid 6-phosphate <=> N-Acetyl-D-glucosamine 6-phosphate. (R)-Lactate + N-Acetyl-D-glucosamine 6-phosphate <=> N-Acetylmuramic acid 6-phosphate + H2O (R08555, EC 4.2.1.126). Catalysed by N-acetylmuramic acid 6-phosphate etherase: murQ (GlitD10_2725).
* alpha-D-Glucose 6-phosphate <=> beta-D-Fructose 6-phosphate (R02740, EC 5.3.1.9). Catalysed by glucose-6-phosphate isomerase: pgi (GlitD10_1535).
* alpha-D-Glucose 6-phosphate <=> D-Fructose 6-phosphate (R13199, EC 5.3.1.9). Catalysed by glucose-6-phosphate isomerase: pgi.
* D-Glucose 1-phosphate <=> ADP-glucose. ATP + D-Glucose 1-phosphate <=> Diphosphate + ADP-glucose (R00948, EC 2.7.7.27). Catalysed by glucose-1-phosphate adenylyltransferase: glgC (GlitD10_2958).
* D-Glucose 1-phosphate <=> CDP-glucose. CTP + D-Glucose 1-phosphate <=> Diphosphate + CDP-glucose (R00956, EC 2.7.7.33). Catalysed by glucose-1-phosphate cytidylyltransferase: rfbF (GlitD10_0859).
* UDP-glucose => UDP-6-sulfoquinovose. UDP-glucose + Sulfite <=> UDP-6-sulfoquinovose + H2O (R05775, EC 3.13.1.1). Catalysed by UDP-sulfoquinovose synthase: sqdb (GlitD10_0330).
* GDP-L-fucose <=> GDP-4-dehydro-6-deoxy-D-mannose. GDP-L-fucose + NADP+ <=> GDP-4-dehydro-6-deoxy-D-mannose + NADPH + H+ (R05692, EC 1.1.1.271). Catalysed by GDP-L-fucose synthase: fcl (GlitD10_0981).
* D-Fructose => D-Fructose 6-phosphate. ATP + D-Fructose <=> ADP + D-Fructose 6-phosphate (R00760, EC 2.7.1.4). Catalysed by fructokinase: scrK (GlitD10_0378).

## Other genes on the map
* GlitD10_2570: capsular polysaccharide biosynthesis protein [K15894; EC 4.2.1.115]
* gmd (GlitD10_1739): GDP-mannose 4,6-dehydratase [K01711; EC 4.2.1.47]
* rfbG (GlitD10_0858): CDP-glucose 4,6-dehydratase [K01709; EC 4.2.1.45]
* rfbE (GlitD10_2962): NAD-dependent epimerase/dehydratase [K12454; EC 5.1.3.10]

## Modules complete in this genome
* UDP-Glc biosynthesis, Glc => UDP-Glc (M00549)
* UDP-GlcA/GalA biosynthesis, UDP-Glc => UDP-GlcA => UDP-GalA (M00999)
* GDP-Man biosynthesis, Fru-6P => GDP-Man (M01000)
